Organism: Klebsormidium nitens. Proteins placed by automatic annotation (unreviewed entries).

Other members. Genes: KFL_000490300 (A0A0U9HQY1)

Pathway: beta-alanine biosynthesis (amino-acid biosynthesis) in Klebsormidium nitens.
